EMBL GEMs Desulfobacca acetoxidans DSM 11109, a genome-scale metabolic model of Desulfobacca acetoxidans DSM 11109: subsystems with one or two reactions
The model file names no subsystems; reactions are grouped by the subsystem or pathway that their identifiers have in BiGG, VMH, KEGG or MetaCyc, so a group may be only a fragment of its pathway.

1. [acyl-carrier-protein] phosphodiesterase, EC 3.1.4.14
   Acyl carrier protein + H2O → Apoprotein + H+ + Pantetheine 4'-phosphate  (cytosol)
   Genes: WP_013706641.1
Subsystem: Vitamins & Cofactor Biosynthesis

1. Adenylate kinase (d form)
   DAMP + DATP ⇌ 2 DADP  (cytosol)
   Genes: WP_013706401.1
2. Sulfate adenylyltransferase, EC 2.7.7.4
   ATP + H+ + Sulfate → Adenosine 5'-phosphosulfate + Diphosphate  (cytosol)
   Genes: WP_013705730.1
Subsystem: Nucleotides

1. Adenosine kinase
   Adenosine + GTP → AMP + GDP + H+  (cytosol)
   Genes: WP_013707497.1
2. Adenosine kinase
   Adenosine + DGTP → AMP + DGDP + H+  (cytosol)
   Genes: WP_013707497.1
Subsystem: Purine synthesis

1. Phosphoribosylaminoimidazole carboxylase, EC 4.1.1.21
   5-amino-1-(5-phospho-D-ribosyl)imidazole + CO2 ⇌ 5-amino-1-(5-phospho-D-ribosyl)imidazole-4-carboxylate + H+  (cytosol)
   Genes: WP_013705289.1
Subsystem: IMP Biosynthesis

1. Aldehyde dehydrogenase (indole-3-acetaldehyde, NAD), EC 1.2.1.3
   H2O + NAD+ + Indole 3 acetaldehyde → 2 H+ + NADH + Indole 3 acetate  (cytosol)
2. Tryptophan transaminase, EC 2.6.1.27
   2-Oxoglutarate + L-Tryptophan ⇌ L-Glutamate + Indolepyruvate  (cytosol)
   Genes: WP_013705384.1 or WP_013705751.1
Subsystem: Tryptophan metabolism

1. B alanine pyruvate aminotransferase, EC 2.6.1.18
   Beta-Alanine + Pyruvate ⇌ L-Alanine + Malonate semialdehyde  (cytosol)
Subsystem: beta-Alanine metabolism

1. Enolase-phosphatase E1, EC 3.1.3.77
   H2O + 2,3-diketo-5-methylthio-1-phosphopentane → Phosphate + 1,2-Dihydroxy-5-(methylthio)pent-1-en-3-one  (cytosol)
2. 1;2-dihydroxy-3-keto-5-methylthiopentene dioxygenase, EC 1.13.11.54
   O2 + 1,2-Dihydroxy-5-(methylthio)pent-1-en-3-one → Formate + 2 H+ + 2-keto-4-methylthiobutyrate  (cytosol)
Subsystem: Methionine Salvage

1. DCMP deaminase, EC 3.5.4.12
   DCMP + H+ + H2O ⇌ DUMP + Ammonium  (cytosol)
   Genes: WP_013707698.1
Subsystem: Pyrimidine metabolism

1. Deoxyguanosine kinase, EC 2.7.1.113, 2.7.1.145, 2.7.1.74
   ATP + Deoxyguanosine → ADP + DGMP + H+  (cytosol)
2. Nucleoside diphosphate kinase  ATPIDP, EC 2.7.4.6
   ATP + IDP → ADP + ITP  (cytosol)
   Genes: WP_013705452.1
Subsystem: Purine metabolism

1. Dihydroneopterin aldolase
   Dihydroneopterin → Glycolaldehyde + 2 Amino 4 hydroxy 6 hydroxymethyl 7 8 dihydropteridine  (cytosol)
   Genes: WP_013707425.1
2. Dihydropteroate synthase
   4-Aminobenzoate + 2 Amino 4 hydroxy 6 hydroxymethyl 7 8 dihydropteridine → Dihydropteroate + H2O  (cytosol)
   Genes: WP_013706441.1
Subsystem: Folate biosynthesis

1. DHORD3, EC 1.3.3.1
   (S)-Dihydroorotate + Menaquinone 6 ⇌ Orotate + Menaquinol 6  (cytosol)
Subsystem: UTP/CTP de novo Synthesis

1. Dihydrouracil dehydrogenase (NADP), EC 1.3.1.2
   5,6-dihydrouracil + NADP+ ⇌ H+ + NADPH + Uracil  (cytosol)
   Genes: WP_013705197.1
Subsystem: Pyrimidine catabolism

1. Formate Dehydrogenase(Ferredoxin dependent)
   CO2 + H+ + Ferredoxin (reduced form 4:2) → Formate + Ferredoxin (oxidized form 4:2)  (cytosol)
   Genes: WP_083800212.1
2. 5,10-methylenetetrahydrofolate reductase (Ferredoxin) Electron bifurcating
   H+ + 5,10-Methylenetetrahydrofolate + 2 NADH + Ferredoxin (oxidized form 4:2) ⇌ 5-Methyltetrahydrofolate + 2 NAD+ + Ferredoxin (reduced form 4:2)  (cytosol)
   Genes: WP_013705318.1 and WP_013705812.1
Subsystem: Wood Ljungadhl Pathway

1. FmnRD dependent monooxygenase  methanesulfonate
   Methanesulfonate + O2 + Flavin mononucleotide reduced → Formaldehyde + FMN + H+ + H2O + Sulfite  (cytosol)
Subsystem: Phosphate and sulfur

1. FMN reductase  NADPH dependent
   FMN + H+ + NADPH → NADP+ + Flavin mononucleotide reduced  (cytosol)
   Genes: WP_013706229.1
Subsystem: Membrane bioenergetics

1. FRD5, EC 1.3.99.1
   Fumarate + Menaquinol 6 → Succinate + Menaquinone 6  (cytosol)
   Genes: WP_013705850.1 and WP_013705851.1 and WP_013705852.1
2. Pyruvate carboxylase, EC 6.4.1.1
   ATP + Bicarbonate + Pyruvate → ADP + H+ + Oxaloacetate + Phosphate  (cytosol)
   Genes: WP_013706575.1 or (WP_013706575.1 and WP_013707727.1)
Subsystem: TCA cycle

1. Galactose 1 phosphate uridylyltransferase, EC 2.7.7.64
   Alpha-D-Galactose 1-phosphate + H+ + UTP ⇌ Diphosphate + UDPgalactose  (cytosol)
   Genes: WP_013707343.1
Subsystem: Galactose metabolism

1. Glycerate kinase, EC 2.7.1.31
   ATP + (R)-Glycerate → 3-Phospho-D-glycerate + ADP + H+  (cytosol)
Subsystem: Glyoxylate Metabolism

1. Glyoxalase I; Ni-dependent, EC 4.4.1.5
   (R)-S-Lactoylglutathione ⇌ Reduced glutathione + Methylglyoxal  (cytosol)
Subsystem: Calvin cycle/Pentose phosphate pathway

1. HCO3 equilibration reaction, EC 4.2.1.1
   CO2 + H2O ⇌ H+ + Bicarbonate  (cytosol)
   Genes: WP_083800165.1 (can also be spontaneous)
Subsystem: Butanoate metabolism

1. Myo Inositol 1 phosphate synthase, EC 5.5.1.4
   D-Glucose 6-phosphate → 1D-myo-Inositol 1-phosphate  (cytosol)
Subsystem: Inositol phosphate metabolism

1. Mannitol dehydrogenase (fructose), EC 1.1.1.67
   NAD+ + D-Mannitol → D-Fructose + H+ + NADH  (cytosol)
   Genes: WP_013706980.1
2. Mannitol dehydrogenase, EC 1.1.1.255
   NAD+ + D-Mannitol ⇌ H+ + D-Mannose + NADH  (cytosol)
   Genes: WP_013706980.1
Subsystem: Mannitol Metabolism

1. NAPRTase, EC 2.4.2.11
   H+ + Nicotinate + 5-Phospho-alpha-D-ribose 1-diphosphate → Nicotinate D-ribonucleotide + Diphosphate  (cytosol)
   Genes: WP_013707624.1
Subsystem: Nicotinate and nicotinamide metabolism

1. Nucleoside-triphosphatase (ATP), EC 3.6.4.9
   ATP + H2O → ADP + H+ + Phosphate  (cytosol)
   Genes: WP_013706087.1 or WP_013706746.1
2. ATP maintenance requirement, EC 3.6.1.15, 3.6.1.3, 3.6.1.5
   ATP + H2O → ADP + H+ + Phosphate  (cytosol)
   Genes: none (spontaneous)
Subsystem: Biomass and maintenance functions

1. D sorbitol transport in via proton symport
   H+ [extracellular space] + D-Sorbitol [extracellular space] → H+ [cytosol] + D-Sorbitol [cytosol]
Subsystem: Secondary transporters

1. Serine-pyruvate aminotransferase, EC 2.6.1.51
   Pyruvate + L-Serine ⇌ L-Alanine + Hydroxypyruvate  (cytosol)
   Genes: WP_013706246.1
Subsystem: Alanine, aspartate and glutamate metabolism

1. Serine-glyoxilate aminotransferase, EC 2.6.1.45
   Glyoxylate + L-Serine ⇌ Glycine + Hydroxypyruvate  (cytosol)
   Genes: WP_013707204.1
Subsystem: Glyoxylate and dicarboxylate metabolism

1. Succinyl-coA reductase (NADPH), EC 1.2.1.76
   H+ + NADPH + Succinyl-CoA ⇌ CoA + NADP+ + Succinic semialdehyde  (cytosol)
   Genes: WP_013707429.1
Subsystem: Oxidoreduction of electron transfer metabolites

1. DTDP-4-dehydrorhamnose reductase, EC 1.1.1.133
   DTDP-L-rhamnose + NADP+ ⇌ DTDP-4-dehydro-6-deoxy-L-mannose + H+ + NADPH  (cytosol)
   Genes: WP_013707473.1
Subsystem: Lipopolysaccharide biosynthesis

1. Hydrogen peroxide reductase (thioredoxin), EC 1.11.1.16
   Hydrogen peroxide + Reduced thioredoxin → 2 H2O + Oxidized thioredoxin  (cytosol)
   Genes: (WP_013705178.1 and WP_013705718.1) or (WP_013705718.1 and WP_083800235.1)
Subsystem: Cofactor and Prosthetic Group Metabolism

1. L-allo-Threonine Aldolase, EC 4.1.2.5
   L-Allo-threonine → Acetaldehyde + Glycine  (cytosol)
   Genes: WP_013705554.1
2. Threonine aldolase, EC 4.1.2.5
   L-Threonine → Acetaldehyde + Glycine  (cytosol)
   Genes: WP_013705554.1
Subsystem: Glycine, serine, alanine, and threonine metabolism

1. L-threonine transport via ABC system
   ATP [cytosol] + H2O [cytosol] + L-Threonine [extracellular space] → ADP [cytosol] + H+ [cytosol] + Phosphate [cytosol] + L-Threonine [cytosol]
   Genes: WP_013706219.1 and WP_013706220.1 and WP_013706221.1 and WP_013706482.1 and WP_041283835.1
Subsystem: ATP-driven transport

1. Thiaminase, EC 3.5.99.2
   H2O + Thiamin → 4-Amino-5-hydroxymethyl-2-methylpyrimidine + 4-Methyl-5-(2-hydroxyethyl)-thiazole + H+  (cytosol)
Subsystem: Thiamine metabolism

1. UDP-N-acetyl-D-glucosamine 2-epimerase (Hydrolysis), EC 5.1.3.7
   H2O + UDP-N-acetyl-D-glucosamine → N-Acetyl-D-mannosamine + H+ + UDP  (cytosol)
   Genes: WP_013707577.1
Subsystem: Aminosugar metabolism

1. Uricase, EC 1.7.3.3
   2 H2O + O2 + Urate → Allantoin + CO2 + Hydrogen peroxide  (cytosol)
Subsystem: Nucleotides and nucleic acids